Teichoic acid biosynthesis in Halobacillus dabanensis

Class: Cell wall biogenesis. Proteins placed by automatic annotation (unreviewed entries).

Member: N-acetylglucosaminyldiphosphoundecaprenol N-acetyl-beta-D-mannosaminyltransferase (EC 2.4.1.187). Genes: SAMN04487936_108143 (A0A1I3XE47), SAMN04487936_108146 (A0A1I3XE80)
  UDP-N-acetyl-alpha-D-mannosamine + N-acetyl-alpha-D-glucosaminyl-di-trans,octa-cis-undecaprenyl diphosphate = N-acetyl-beta-D-mannosaminyl-(1->4)-N-acetyl-alpha-D-glucosaminyl di-trans,octa-cis-undecaprenyl diphosphate + UDP + H(+) [RHEA:16053]
